Organism: Pseudomonas mucidolens. Proteins placed by automatic annotation (unreviewed entries).

Member: D-alanine--D-alanine ligase (EC 6.3.2.4). Genes: ddl (SAMN05216202_0206, A0A1H2LQ19), ddl (SAMN05216202_3774, A0A1H2NIM6)
  2 D-alanine + ATP = D-alanyl-D-alanine + ADP + phosphate + H(+) [RHEA:11224]
Member: UDP-N-acetylmuramate dehydrogenase (EC 1.3.1.98). Genes: murB (SAMN05216202_3160, A0A1H2N7B2)
  UDP-N-acetyl-alpha-D-muramate + NADP(+) = UDP-N-acetyl-3-O-(1-carboxyvinyl)-alpha-D-glucosamine + NADPH + H(+) [RHEA:12248]
Member: glutamate racemase (EC 5.1.1.3). Genes: murI (SAMN05216202_3685, A0A1H2NI92)
  L-glutamate = D-glutamate [RHEA:12813]
Member: UDP-N-acetylmuramoyl-L-alanine--D-glutamate ligase (EC 6.3.2.9). Genes: murD (SAMN05216202_0202, A0A1H2LRG0)
  UDP-N-acetyl-alpha-D-muramoyl-L-alanine + D-glutamate + ATP = UDP-N-acetyl-alpha-D-muramoyl-L-alanyl-D-glutamate + ADP + phosphate + H(+) [RHEA:16429]
Member: UDP-N-acetylglucosamine 1-carboxyvinyltransferase (EC 2.5.1.7). Genes: murA (SAMN05216202_0150, A0A1H2LQ99)
  phosphoenolpyruvate + UDP-N-acetyl-alpha-D-glucosamine = UDP-N-acetyl-3-O-(1-carboxyvinyl)-alpha-D-glucosamine + phosphate [RHEA:18681]
Member: UDP-N-acetylmuramate--L-alanine ligase (EC 6.3.2.8). Genes: murC (SAMN05216202_0205, A0A1H2LQA1)
  UDP-N-acetyl-alpha-D-muramate + L-alanine + ATP = UDP-N-acetyl-alpha-D-muramoyl-L-alanine + ADP + phosphate + H(+) [RHEA:23372]
Member: UDP-N-acetylmuramoyl-L-alanyl-D-glutamate--2,6-diaminopimelate ligase (EC 6.3.2.13). Genes: murE (SAMN05216202_0199, A0A1H2LQM5)
  UDP-N-acetyl-alpha-D-muramoyl-L-alanyl-D-glutamate + meso-2,6-diaminopimelate + ATP = UDP-N-acetyl-alpha-D-muramoyl-L-alanyl-gamma-D-glutamyl-meso-2,6-diaminopimelate + ADP + phosphate + H(+) [RHEA:23676]
Member: peptidoglycan glycosyltransferase (EC 2.4.99.28). Genes: ftsW (SAMN05216202_0203, A0A1H2LPK9), SAMN05216202_3807 (A0A1H2NK40), SAMN05216202_3978 (A0A1H2NKJ4), SAMN05216202_4196 (A0A1H2NNZ2), mtgA (SAMN05216202_4988, A0A1H2NYR8), mrdB (SAMN05216202_5423, A0A1H2P3Z4)
  [GlcNAc-(1->4)-Mur2Ac(oyl-L-Ala-gamma-D-Glu-L-Lys-D-Ala-D-Ala)](n)-di-trans,octa-cis-undecaprenyl diphosphate + beta-D-GlcNAc-(1->4)-Mur2Ac(oyl-L-Ala-gamma-D-Glu-L-Lys-D-Ala-D-Ala)-di-trans,octa-cis-undecaprenyl diphosphate = [GlcNAc-(1->4)-Mur2Ac(oyl-L-Ala-gamma-D-Glu-L-Lys-D-Ala-D-Ala)](n+1)-di-trans,octa-cis-undecaprenyl diphosphate + di-trans,octa-cis-undecaprenyl diphosphate + H(+) [RHEA:23708]
Member: UDP-N-acetylmuramoyl-tripeptide--D-alanyl-D-alanine ligase (EC 6.3.2.10). Genes: murF (SAMN05216202_0200, A0A1H2LPG4)
  D-alanyl-D-alanine + UDP-N-acetyl-alpha-D-muramoyl-L-alanyl-gamma-D-glutamyl-meso-2,6-diaminopimelate + ATP = UDP-N-acetyl-alpha-D-muramoyl-L-alanyl-gamma-D-glutamyl-meso-2,6-diaminopimeloyl-D-alanyl-D-alanine + ADP + phosphate + H(+) [RHEA:28374]
Member: phospho-N-acetylmuramoyl-pentapeptide-transferase (EC 2.7.8.13). Genes: mraY (SAMN05216202_0201, A0A1H2LPP4)
  UDP-N-acetyl-alpha-D-muramoyl-L-alanyl-gamma-D-glutamyl-meso-2,6-diaminopimeloyl-D-alanyl-D-alanine + di-trans,octa-cis-undecaprenyl phosphate = di-trans,octa-cis-undecaprenyl diphospho-N-acetyl-alpha-D-muramoyl-L-alanyl-D-glutamyl-meso-2,6-diaminopimeloyl-D-alanyl-D-alanine + UMP [RHEA:28386]
Member: undecaprenyldiphospho-muramoylpentapeptide beta-N-acetylglucosaminyltransferase (EC 2.4.1.227). Genes: murG (SAMN05216202_0204, A0A1H2LPK6)
  di-trans,octa-cis-undecaprenyl diphospho-N-acetyl-alpha-D-muramoyl-L-alanyl-D-glutamyl-meso-2,6-diaminopimeloyl-D-alanyl-D-alanine + UDP-N-acetyl-alpha-D-glucosamine = di-trans,octa-cis-undecaprenyl diphospho-[N-acetyl-alpha-D-glucosaminyl-(1->4)]-N-acetyl-alpha-D-muramoyl-L-alanyl-D-glutamyl-meso-2,6-diaminopimeloyl-D-alanyl-D-alanine + UDP + H(+) [RHEA:31227]
Other members. Genes: murJ (SAMN05216202_0025, A0A1H2LKS9), ftsI (SAMN05216202_0198, A0A1H2LPH2), SAMN05216202_1681 (A0A1H2MH27), mrdA (SAMN05216202_2671, A0A1H2MZ84), SAMN05216202_2774 (A0A1H2N1F7), SAMN05216202_3502 (A0A1H2NDK1), SAMN05216202_5426 (A0A1H2P479), mrdA (SAMN05216202_5422, A0A1H2P534)

Pathway: peptidoglycan biosynthesis (cell wall biogenesis) in Pseudomonas mucidolens.
